A KEGG organism pathway
Organism: Alloactinosynnema sp. L-07 (Prokaryotes > Bacteria > Actinomycetota > Alloactinosynnema)
Genes are placed on KEGG's reference pathway by orthology. The organism may not use every step.

Reactions
3-Hydroxy-3-(4-methylpent-3-en-1-yl)glutaryl-CoA => 7-Methyl-3-oxo-6-octenoyl-CoA. 3-Hydroxy-3-(4-methylpent-3-en-1-yl)glutaryl-CoA <=> 7-Methyl-3-oxo-6-octenoyl-CoA + Acetate (R08090, EC 4.1.3.4). Catalysed by hydroxymethylglutaryl-CoA lyase: CRK59776.
7-Methyl-3-oxo-6-octenoyl-CoA => 5-Methylhex-4-enoyl-CoA. 7-Methyl-3-oxo-6-octenoyl-CoA + CoA <=> 5-Methylhex-4-enoyl-CoA + Acetyl-CoA (R08091, EC 2.3.1.16). Catalysed by acetyl-CoA acyltransferase: CRK55865, CRK56511.
(2E)-5-Methylhexa-2,4-dienoyl-CoA => 3-Hydroxy-5-methylhex-4-enoyl-CoA. (2E)-5-Methylhexa-2,4-dienoyl-CoA + H2O <=> 3-Hydroxy-5-methylhex-4-enoyl-CoA (R08093, EC 4.2.1.17). Catalysed by enoyl-CoA hydratase: CRK58942, CRK60106; 3-hydroxyacyl-CoA dehydrogenase / enoyl-CoA hydratase / 3-hydroxybutyryl-CoA epimerase: CRK55962.
3-Hydroxy-5-methylhex-4-enoyl-CoA => 5-Methyl-3-oxo-4-hexenoyl-CoA. 3-Hydroxy-5-methylhex-4-enoyl-CoA + NAD+ <=> 5-Methyl-3-oxo-4-hexenoyl-CoA + NADH + H+ (R08094, EC 1.1.1.35). Catalysed by 3-hydroxyacyl-CoA dehydrogenase / enoyl-CoA hydratase / 3-hydroxybutyryl-CoA epimerase: CRK55962.
5-Methyl-3-oxo-4-hexenoyl-CoA => 3-Methylcrotonyl-CoA. 5-Methyl-3-oxo-4-hexenoyl-CoA + CoA <=> 3-Methylcrotonyl-CoA + Acetyl-CoA (R08095, EC 2.3.1.16). Catalysed by acetyl-CoA acyltransferase: CRK55865, CRK56511.
cis-2-Methyl-5-isopropylhexa-2,5-dienoyl-CoA => 3-Hydroxy-2,6-dimethyl-5-methylene-heptanoyl-CoA. cis-2-Methyl-5-isopropylhexa-2,5-dienoyl-CoA + H2O <=> 3-Hydroxy-2,6-dimethyl-5-methylene-heptanoyl-CoA (R06411, EC 4.2.1.17). Catalysed by enoyl-CoA hydratase: CRK58942, CRK60106; 3-hydroxyacyl-CoA dehydrogenase / enoyl-CoA hydratase / 3-hydroxybutyryl-CoA epimerase: CRK55962.
trans-2-Methyl-5-isopropylhexa-2,5-dienoyl-CoA => 3-Hydroxy-2,6-dimethyl-5-methylene-heptanoyl-CoA. trans-2-Methyl-5-isopropylhexa-2,5-dienoyl-CoA + H2O <=> 3-Hydroxy-2,6-dimethyl-5-methylene-heptanoyl-CoA (R06412, EC 4.2.1.17). Catalysed by enoyl-CoA hydratase: CRK58942, CRK60106; 3-hydroxyacyl-CoA dehydrogenase / enoyl-CoA hydratase / 3-hydroxybutyryl-CoA epimerase: CRK55962.
Links (R)-(+)-Citronellal and Citronellate. (R)-(+)-Citronellal + NAD+ + H2O <=> Citronellate + NADH + H+ (R08087, EC 1.2.1.-). Catalysed by citronellol/citronellal dehydrogenase: CRK56039.
Links (S)-(-)-Citronellal and Citronellate. (S)-(-)-Citronellal + NAD+ + H2O <=> Citronellate + NADH + H+ (R08096, EC 1.2.1.-). Catalysed by citronellol/citronellal dehydrogenase: CRK56039.
Links beta-Citronellol and (R)-(+)-Citronellal. beta-Citronellol + NAD+ <=> (R)-(+)-Citronellal + NADH + H+ (R10125, EC 1.1.1.-). Catalysed by citronellol/citronellal dehydrogenase: CRK56039.
Links (-)-Citronellol and (S)-(-)-Citronellal. (-)-Citronellol + NAD+ <=> (S)-(-)-Citronellal + NADH + H+ (R10126, EC 1.1.1.-). Catalysed by citronellol/citronellal dehydrogenase: CRK56039.

This pathway is Pinene, camphor and geraniol degradation - Alloactinosynnema sp. L-07.
KEGG pathway alo00907
Class: Metabolism > Metabolism of terpenoids and polyketides
